Pathway: Cyanoamino acid metabolism - Panicum hallii (Hall's panicgrass)
KEGG pathway phai00460
Organism: Panicum hallii (Hall's panicgrass) (Eukaryotes > Plants > Monocots > Grass family)
Projected from a reference pathway through KEGG orthologs, so not all of it need apply to this organism.
Class: Metabolism > Metabolism of other amino acids

## Cyanogenic glycoside biosynthesis, tyrosine => dhurrin (module M00369, complete in this genome)
Step 1: L-Tyrosine => N-Hydroxy-L-tyrosine. L-Tyrosine + Oxygen + [Reduced NADPH---hemoprotein reductase] <=> N-Hydroxy-L-tyrosine + [Oxidized NADPH---hemoprotein reductase] + H2O (R00730, EC 1.14.14.36). Catalysed by tyrosine N-monooxygenase: 112889966.
Step 2: N-Hydroxy-L-tyrosine => N,N-Dihydroxy-L-tyrosine. N-Hydroxy-L-tyrosine + Oxygen + [Reduced NADPH---hemoprotein reductase] <=> N,N-Dihydroxy-L-tyrosine + [Oxidized NADPH---hemoprotein reductase] + H2O (R04460, EC 1.14.14.36). Catalysed by tyrosine N-monooxygenase: 112889966.
Step 3: N,N-Dihydroxy-L-tyrosine => (E)-4-Hydroxyphenylacetaldoxime. N,N-Dihydroxy-L-tyrosine <=> (E)-4-Hydroxyphenylacetaldehyde oxime + CO2 + H2O (R07190, EC 1.14.14.36). Catalysed by tyrosine N-monooxygenase: 112889966.
Step 4: (E)-4-Hydroxyphenylacetaldoxime => (S)-4-Hydroxymandelonitrile. (E)-4-Hydroxyphenylacetaldehyde oxime + [Reduced NADPH---hemoprotein reductase] + Oxygen <=> (S)-4-Hydroxymandelonitrile + [Oxidized NADPH---hemoprotein reductase] + 2 H2O (R05728, EC 1.14.14.37). Catalysed by 4-hydroxyphenylacetaldehyde oxime monooxygenase: 112875832, 112875833, 112877365, 112900397.
Step 5: (S)-4-Hydroxymandelonitrile => Dhurrin. UDP-glucose + (S)-4-Hydroxymandelonitrile <=> UDP + Dhurrin (R04296, EC 2.4.1.85). Catalysed by cyanohydrin beta-glucosyltransferase: 112881853.

## Further reactions
  (S)-4-Hydroxymandelonitrile => Hydrogen cyanide. (S)-4-Hydroxymandelonitrile <=> Hydrogen cyanide + 4-Hydroxybenzaldehyde (R02676, EC 4.1.2.11). Catalysed by hydroxymandelonitrile lyase: 112902845, 112903789.
  Formamide => Ammonia. Formamide + H2O <=> Formate + Ammonia (R00524, EC 3.5.1.49). Catalysed by formamidase: 112891490, 112892371.
  Hydrogen cyanide + L-Cysteine => 3-Cyano-L-alanine. L-Cysteine + Hydrogen cyanide <=> Hydrogen sulfide + 3-Cyano-L-alanine (R03524, EC 4.4.1.9). Catalysed by L-3-cyanoalanine synthase/ cysteine synthase: 112899701.
  3-Cyano-L-alanine => L-Aspartate. 3-Cyano-L-alanine + 2 H2O <=> L-Aspartate + Ammonia (R00486, EC 3.5.5.4). Catalysed by beta-cyano-L-alanine hydratase/nitrilase: 112891912, 112891922.
  L-Asparagine => L-Aspartate. L-Asparagine + H2O <=> L-Aspartate + Ammonia (R00485, EC 3.5.1.1). Catalysed by L-asparaginase / beta-aspartyl-peptidase: 112875911, 112877061, 112899408.
  3-Cyano-L-alanine => L-Asparagine. L-Asparagine <=> 3-Cyano-L-alanine + H2O (R01267, EC 3.5.5.4, 4.2.1.65). Catalysed by beta-cyano-L-alanine hydratase/nitrilase: 112891912, 112891922.
  3-Cyano-L-alanine => gamma-Glutamyl-beta-cyanoalanine. 3-Cyano-L-alanine + L-Glutamate <=> gamma-Glutamyl-beta-cyanoalanine + H2O (R03970, EC 2.3.2.2). Catalysed by gamma-glutamyltranspeptidase / glutathione hydrolase / leukotriene-C4 hydrolase: 112895703, 112901603.
  3-Aminopropiononitrile => gamma-Glutamyl-beta-aminopropiononitrile. 3-Aminopropiononitrile + L-Glutamate <=> gamma-Glutamyl-beta-aminopropiononitrile + H2O (R03971, EC 2.3.2.2). Catalysed by gamma-glutamyltranspeptidase / glutathione hydrolase / leukotriene-C4 hydrolase: 112895703, 112901603.
  Dhurrin => (S)-4-Hydroxymandelonitrile. Dhurrin + H2O <=> (S)-4-Hydroxymandelonitrile + beta-D-Glucose (R10035, EC 3.2.1.21). Catalysed by beta-glucosidase: 112876379, 112876380, 112881730, 112881864, 112882133, 112882888, 112885024, 112886519, 112886691, 112888621, 112888873, 112892035, 112894491, 112895449, 112896982, 112899712, 112899713, 112899715, 112899718, 112903207; beta-glucosidase: 112875211, 112875325, 112876527, 112885827, 112887006, 112894570, 112894582, 112894843, 112902365; beta-glucosidase: 112877084, 112877658, 112880431, 112887486, 112899734, 112899735, 112899831, 112900007, 112900008.
  Glycine <=> L-Serine. 5,10-Methylenetetrahydrofolate + Glycine + H2O <=> Tetrahydrofolate + L-Serine (R00945, EC 2.1.2.1). Catalysed by glycine hydroxymethyltransferase: 112876228, 112886237, 112891548, 112893015, 112902407.
  Mandelonitrile => Hydrogen cyanide. Mandelonitrile <=> Hydrogen cyanide + Benzaldehyde (R01767, EC 4.1.2.10). Catalysed by (R)-mandelonitrile lyase: 112888364.
  Prunasin => Mandelonitrile. Prunasin + H2O <=> Mandelonitrile + D-Glucose (R02558, EC 3.2.1.21). Catalysed by beta-glucosidase: 112876379, 112876380, 112881730, 112881864, 112882133, 112882888, 112885024, 112886519, 112886691, 112888621, 112888873, 112892035, 112894491, 112895449, 112896982, 112899712, 112899713, 112899715, 112899718, 112903207; beta-glucosidase: 112875211, 112875325, 112876527, 112885827, 112887006, 112894570, 112894582, 112894843, 112902365; beta-glucosidase: 112877084, 112877658, 112880431, 112887486, 112899734, 112899735, 112899831, 112900007, 112900008.
  Amygdalin => Prunasin. Prunasin + D-Glucose <=> Amygdalin + H2O (R02985, EC 3.2.1.21). Catalysed by beta-glucosidase: 112876379, 112876380, 112881730, 112881864, 112882133, 112882888, 112885024, 112886519, 112886691, 112888621, 112888873, 112892035, 112894491, 112895449, 112896982, 112899712, 112899713, 112899715, 112899718, 112903207; beta-glucosidase: 112875211, 112875325, 112876527, 112885827, 112887006, 112894570, 112894582, 112894843, 112902365; beta-glucosidase: 112877084, 112877658, 112880431, 112887486, 112899734, 112899735, 112899831, 112900007, 112900008.
  Lotaustralin => (2R)-2-Hydroxy-2-methylbutanenitrile. Lotaustralin + H2O <=> (2R)-2-Hydroxy-2-methylbutanenitrile + beta-D-Glucose (R10039, EC 3.2.1.21). Catalysed by beta-glucosidase: 112876379, 112876380, 112881730, 112881864, 112882133, 112882888, 112885024, 112886519, 112886691, 112888621, 112888873, 112892035, 112894491, 112895449, 112896982, 112899712, 112899713, 112899715, 112899718, 112903207; beta-glucosidase: 112875211, 112875325, 112876527, 112885827, 112887006, 112894570, 112894582, 112894843, 112902365; beta-glucosidase: 112877084, 112877658, 112880431, 112887486, 112899734, 112899735, 112899831, 112900007, 112900008.
  Linamarin => Acetone cyanohydrin. Linamarin + H2O <=> Acetone cyanohydrin + beta-D-Glucose (R10040, EC 3.2.1.21). Catalysed by beta-glucosidase: 112876379, 112876380, 112881730, 112881864, 112882133, 112882888, 112885024, 112886519, 112886691, 112888621, 112888873, 112892035, 112894491, 112895449, 112896982, 112899712, 112899713, 112899715, 112899718, 112903207; beta-glucosidase: 112875211, 112875325, 112876527, 112885827, 112887006, 112894570, 112894582, 112894843, 112902365; beta-glucosidase: 112877084, 112877658, 112880431, 112887486, 112899734, 112899735, 112899831, 112900007, 112900008.

## Modules complete in this genome
  Cyanogenic glycoside biosynthesis, tyrosine => dhurrin (M00369)
